Tetrahydrofolate biosynthesis in Neisseria meningitidis

Class: Cofactor biosynthesis. Proteins placed by automatic annotation (unreviewed entries).

Sub-pathway: 7,8-dihydrofolate from 2-amino-4-hydroxy-6-hydroxymethyl-7,8-dihydropteridine diphosphate and 4-aminobenzoate
Step 1 of 2: dihydropteroate synthase (EC 2.5.1.15). Genes: folP (Q5G954), folP (NMA510612_2196, Q5G962), folP (CIJ84_05840, Q5G964), folP (CNQ34_00640, Q5G972)
  (7,8-dihydropterin-6-yl)methyl diphosphate + 4-aminobenzoate = 7,8-dihydropteroate + diphosphate [RHEA:19949]
